One subsystem of EMBL GEMs Fictibacillus phosphorivorans G25 29, a genome-scale metabolic model of Fictibacillus phosphorivorans G25 29: 3 reactions and 3 genes.
The model file names no subsystems; reactions are grouped by the subsystem or pathway that their identifiers have in BiGG, VMH, KEGG or MetaCyc, so a group may be only a fragment of its pathway.

1. 5 carboxymethyl 2 hydroxymuconate delta isomerase, EC 5.3.3.10
   5-Carboxymethyl-2-hydroxymuconate -> 5-Carboxy-2-oxohept-3-enedioate  (cytosol)

2. 2-hydroxyhepta-2,4-diene-1,7-dioate isomerase
   2-Hydroxyhepta-2-4-dienedioate <-> 2-Oxohept-3-ene-1,7-dioate  (cytosol)
   Genes: WP_066392870.1 or WP_066392948.1

3. 2-oxo-hept-3-ene-1,7-dioate hydratase, EC 4.2.1.-
   H2O + 2-Oxohept-3-ene-1,7-dioate -> 2,4-Dihydroxyhept-2-enedioate  (cytosol)
   Genes: WP_066391900.1

Subsystem: Tyrosine metabolism